DUMP biosynthesis in Klebsiella pneumoniae IS43

Class: Pyrimidine metabolism. Proteins placed by automatic annotation (unreviewed entries).

Sub-pathway: dUMP from dCTP (dUTP route)
Step 2 of 2: dUTP diphosphatase (EC 3.6.1.23). Genes: dut (W1DNA0)
  dUTP + H2O = dUMP + diphosphate + H(+) [RHEA:10248]
